EMBL GEMs Oleispira antarctica RB 8: Pyruvate metabolism
Organism: Oleispira antarctica RB 8
7 reactions and 11 genes.
The model file names no subsystems; reactions are grouped by the subsystem or pathway that their identifiers have in BiGG, VMH, KEGG or MetaCyc, so a group may be only a fragment of its pathway.

- Acetate + ATP <=> Acetyl phosphate + ADP in the cytosol. Acetate kinase (EC 2.7.2.15), encoded by WP_046009399.1 or WP_046009808.1.
- Acetyl-CoA + Phosphate <=> Acetyl phosphate + CoA in the cytosol. Phosphotransacetylase (EC 2.3.1.8), encoded by WP_046008430.1 or WP_046009400.1.
- Acetate + ATP + CoA => Acetyl-CoA + AMP + Diphosphate in the cytosol. Acetyl-CoA synthetase (EC 6.2.1.1), encoded by WP_046009377.1 or WP_046010587.1.
- Ethanol + NAD+ <=> Acetaldehyde + H+ + NADH in the cytosol. Alcohol dehydrogenase (ethanol) (EC 1.1.1.71), encoded by WP_046008435.1 or WP_046009681.1.
- FAD + L-Malate => FADH2 + Oxaloacetate in the cytosol. (S)-Malate:(acceptor) oxidoreductase (EC 1.1.5.4), encoded by WP_046008731.1.
- H+ + Oxaloacetate => CO2 + Pyruvate in the cytosol. Oxaloacetate decarboxylase (EC 4.1.1.3), encoded by WP_046008733.1 or WP_046009535.1.
- L-Lactate <=> D-Lactate in the cytosol. Lactate racemase (EC 5.1.2.1), no gene assigned.

Genes: WP_046009399.1, WP_046009808.1, WP_046009377.1, WP_046010587.1, WP_046008435.1, WP_046009681.1, WP_046008731.1, WP_046008733.1, WP_046009535.1, WP_046008430.1, WP_046009400.1